Cyanoamino acid metabolism - Roseimaritima multifibrata
KEGG pathway rml00460
Organism: Roseimaritima multifibrata (Prokaryotes > Bacteria > Planctomycetota > Roseimaritima)
Genes are placed on KEGG's reference pathway by orthology. The organism may not use every step.
Class: Metabolism > Metabolism of other amino acids

Reactions:
- 3-Cyano-L-alanine => gamma-Glutamyl-beta-cyanoalanine. 3-Cyano-L-alanine + L-Glutamate <=> gamma-Glutamyl-beta-cyanoalanine + H2O (R03970, EC 2.3.2.2). Catalysed by gamma-glutamyltranspeptidase / glutathione hydrolase: ggt (FF011L_19280).
- 3-Aminopropiononitrile => gamma-Glutamyl-beta-aminopropiononitrile. 3-Aminopropiononitrile + L-Glutamate <=> gamma-Glutamyl-beta-aminopropiononitrile + H2O (R03971, EC 2.3.2.2). Catalysed by gamma-glutamyltranspeptidase / glutathione hydrolase: ggt.
- Glycine <=> L-Serine. 5,10-Methylenetetrahydrofolate + Glycine + H2O <=> Tetrahydrofolate + L-Serine (R00945, EC 2.1.2.1). Catalysed by glycine hydroxymethyltransferase: glyA (FF011L_00080).
